Pathway: Thyroid hormone signaling pathway - Aotus nancymaae (Ma's night monkey)
KEGG pathway anan04919
Organism: Aotus nancymaae (Ma's night monkey) (Eukaryotes > Animals > Mammals > Primates)
Derived from the reference map by orthology, which does not show that the pathway is active here.
Class: Organismal Systems > Endocrine system

Interactions and regulation (reference wiring, genes placed by orthology)
  Triiodothyronine activates the complex of ITGB3 + ITGAV.
  The complex of ITGB3 + ITGAV indirectly activates PLCB1 group (PLCB1, PLCB4, PLCB2, PLCB3, PLCD3, PLCD4, PLCD1, PLCE1, PLCG1, PLCG2, PLCZ1) and HRAS group (HRAS, KRAS, NRAS, 105730743 [NRAS]).
  HRAS group activates RAF1.
  RAF1 activates MAP2K1/MAP2K2 by phosphorylation.
  MAP2K1/MAP2K2 activates MAPK3/MAPK1 by phosphorylation.
  MAPK3/MAPK1 activates STAT1, TP53, ESR1 and THRB by phosphorylation.
  MAPK3/MAPK1 activates ATP1A2 group (ATP1A2, ATP1A1, ATP1A3, ATP1B3, ATP1B1, ATP1B2, ATP1B4, FXYD2, 105715499 [ATP1A], 105717619 [ATP1B]).
  PLCB1 group activates D-myo-Inositol 1,4,5-trisphosphate and Diacylglycerol.
  Diacylglycerol activates PRKCA/PRKCB/PRKCG.
  PRKCA/PRKCB/PRKCG indirectly activates MAPK3/MAPK1.
  PRKCA/PRKCB/PRKCG activates SLC9A1 by phosphorylation.
  3',5'-Cyclic AMP activates PRKACB group (PRKACB, PRKACG, PRKACA, 105718960 [PKA], 105731947 [PKA]).
  PRKACB group activates MAP2K1/MAP2K2.
  The complex of NCOR1 + SIN3A + HDAC1/HDAC2/HDAC3 binds the complex of THRA/THRB + RXRA group (RXRA, RXRB, RXRG, 105724701 [RXRA]).
  Triiodothyronine binds THRA/THRB.
  Thyroxine activates the complex of ITGB3 + ITGAV.
  Calcium cation activates PRKCA/PRKCB/PRKCG.
  The complex of KAT2A/KAT2B + NCOA1/NCOA2/NCOA3 + CREBBP/EP300 binds the complex of THRA/THRB + RXRA group.
  The complex of MED12L group (MED12L, MED12, MED13, MED13L, MED14, MED16, MED17, MED24, MED27, MED30) + MED1 + MED12L group binds the complex of THRA/THRB + RXRA group.
  Triiodothyronine activates the complex of ITGB3 + ITGAV.
  The complex of ITGB3 + ITGAV activates SRC.
  SRC activates PIK3CB group (PIK3CB, PIK3CA, PIK3CD, PIK3R3, PIK3R2, PIK3R1) by phosphorylation.
  PIK3CB group indirectly activates ATP1A2 group.
  PIK3CB group activates Phosphatidylinositol-3,4,5-trisphosphate.
  PIK3CB group activates THRA.
  PIK3CB group indirectly induces expression of RCAN2 and HIF1A.
  Phosphatidylinositol-3,4,5-trisphosphate activates AKT3/AKT2/AKT1.
  AKT3/AKT2/AKT1 activates MDM2, TBC1D4 and PFKFB2 by phosphorylation.
  AKT3/AKT2/AKT1 inhibits GSK3B, TSC2, BAD, FOXO1 and CASP9 by phosphorylation.
  TSC2 inhibits RHEB.
  RHEB activates MTOR.
  GSK3B inhibits CTNNB1 by phosphorylation.
  MDM2 inhibits TP53.
  HIF1A induces expression of SLC2A1 and PFKL group (PFKL, PFKM, PFKP, 105709464 [pfkA]).
  THRB induces expression of CCND1, GATA4, RCAN1, HIF1A, MYC, 105727355 [MYH6_7], ATP2A3/ATP2A1/ATP2A2, PLN, WNT4 and CTNNB1.
  Triiodothyronine binds THRB and THRA.
  THRB activates PIK3CB group.
  PDPK1 activates AKT3/AKT2/AKT1.
  THRA induces expression of 105727355 [MYH6_7], ATP2A3/ATP2A1/ATP2A2, PLN, WNT4, CTNNB1, NOTCH1 group (NOTCH1, NOTCH2, NOTCH3, NOTCH4) and BMP4.
  Thyroxine binds THRA.

Genes
  WNT4 (105708630): wingless-type MMTV integration site family, member 4 [K00408]
  105709464: 6-phosphofructokinase 1 [K00850; EC 2.7.1.11]
  PFKL (105711768): ATP-dependent 6-phosphofructokinase, liver type [K00850; EC 2.7.1.11]
  PFKM (105721881): ATP-dependent 6-phosphofructokinase, muscle type [K00850; EC 2.7.1.11]
  PFKP (105727206): ATP-dependent 6-phosphofructokinase, platelet type isoform X2 [K00850; EC 2.7.1.11]
  PIK3CB (105716473): phosphatidylinositol 4,5-bisphosphate 3-kinase catalytic subunit beta isoform isoform X1 [K00922; EC 2.7.1.153]
  PIK3CA (105730820): phosphatidylinositol 4,5-bisphosphate 3-kinase catalytic subunit alpha isoform isoform X1 [K00922; EC 2.7.1.153]
  PIK3CD (105731758): phosphatidylinositol 4,5-bisphosphate 3-kinase catalytic subunit delta isoform isoform X1 [K00922; EC 2.7.1.153]
  PLCG1 (105719128): 1-phosphatidylinositol 4,5-bisphosphate phosphodiesterase gamma-1 [K01116; EC 3.1.4.11]
  FXYD2 (105719467): (RefSeq) sodium\/potassium-transporting ATPase subunit gamma isoform X1 [K01538]
  ATP1A2 (105715364): sodium/potassium-transporting ATPase subunit alpha [K01539; EC 7.2.2.13]
  105715499: sodium/potassium-transporting ATPase subunit alpha [K01539; EC 7.2.2.13]
  ATP1A1 (105721727): sodium/potassium-transporting ATPase subunit alpha [K01539; EC 7.2.2.13]
  ATP1A3 (105723479): sodium/potassium-transporting ATPase subunit alpha [K01539; EC 7.2.2.13]
  ATP1B3 (105706562): sodium/potassium-transporting ATPase subunit beta [K01540]
  ATP1B1 (105711660): sodium/potassium-transporting ATPase subunit beta [K01540]
  105717619: sodium/potassium-transporting ATPase subunit beta [K01540]
  ATP1B2 (105720807): sodium/potassium-transporting ATPase subunit beta [K01540]
  ATP1B4 (105733264): sodium/potassium-transporting ATPase subunit beta [K01540]
  DIO1 (105710370): type I thyroxine 5'-deiodinase [K01562; EC 1.21.99.4]
  CTNNB1 (105722553): catenin beta 1 [K02105]
  BAD (105724476): Bcl-2-antagonist of cell death [K02158]
  NOTCH1 (105712171): Notch 1 [K02599]
  PIK3R3 (105705018): phosphatidylinositol 3-kinase regulatory subunit gamma isoform X1 [K02649]
  PIK3R2 (105711016): phosphatidylinositol 3-kinase regulatory subunit beta isoform X1 [K02649]
  PIK3R1 (105723946): phosphatidylinositol 3-kinase regulatory subunit alpha isoform X1 [K02649]
  PRKCA (105718208): protein kinase C alpha type isoform X3 [K02677; EC 2.7.11.13]
  HRAS (105719851): (RefSeq) GTPase HRas [K02833]
  GSK3B (105725013): glycogen synthase kinase 3 beta [K03083; EC 2.7.11.26]
  PRKACB (105710314): cAMP-dependent protein kinase catalytic subunit beta isoform X1 [K04345; EC 2.7.11.11]
  PRKACG (105718555): LOW QUALITY PROTEIN: cAMP-dependent protein kinase catalytic subunit gamma [K04345; EC 2.7.11.11]
  105718960: protein kinase A [K04345; EC 2.7.11.11]
  PRKACA (105720944): cAMP-dependent protein kinase catalytic subunit alpha isoform X1 [K04345; EC 2.7.11.11]
  105731947: protein kinase A [K04345; EC 2.7.11.11]
  RAF1 (105730825): RAF proto-oncogene serine/threonine-protein kinase [K04366; EC 2.7.11.1]
  MAP2K1 (105718717): mitogen-activated protein kinase kinase 1 [K04368; EC 2.7.12.2]
  MAP2K2 (105706136): mitogen-activated protein kinase kinase 2 [K04369; EC 2.7.12.2]
  MAPK3 (105725499): mitogen-activated protein kinase 1/3 [K04371; EC 2.7.11.24]
  MAPK1 (105726903): mitogen-activated protein kinase 1/3 [K04371; EC 2.7.11.24]
  MYC (105716816): Myc proto-oncogene protein [K04377]
  CASP9 (105708378): caspase 9 [K04399; EC 3.4.22.62]
  TP53 (105720742): tumor protein p53 [K04451]
  AKT3 (105711102): RAC serine/threonine-protein kinase [K04456; EC 2.7.11.1]
  AKT2 (105723415): RAC serine/threonine-protein kinase [K04456; EC 2.7.11.1]
  AKT1 (105730139): RAC serine/threonine-protein kinase [K04456; EC 2.7.11.1]
  CREBBP (105709784): E1A/CREB-binding protein [K04498; EC 2.3.1.48]
  EP300 (105721760): E1A/CREB-binding protein [K04498; EC 2.3.1.48]
  CCND1 (105717648): G1/S-specific cyclin-D1 [K04503]
  NCOR1 (105732819): nuclear receptor co-repressor 1 [K04650]
  BMP4 (105716410): bone morphogenetic protein 4 [K04662]
  THRA (105717039): thyroid hormone receptor alpha [K05547]
  SRC (105719155): proto-oncogene tyrosine-protein kinase Src isoform X1 [K05704; EC 2.7.10.2]
  SLC9A1 (105708557): (RefSeq) sodium\/hydrogen exchanger 1 [K05742]
  PLN (105715676): (RefSeq) cardiac phospholamban [K05852]
  ATP2A3 (105714442): P-type Ca2+ transporter type 2A [K05853; EC 7.2.2.10]
  ATP2A1 (105725523): P-type Ca2+ transporter type 2A [K05853; EC 7.2.2.10]
  ATP2A2 (105728628): P-type Ca2+ transporter type 2A [K05853; EC 7.2.2.10]
  PLCD3 (105711319): (RefSeq) 1-phosphatidylinositol 4,5-bisphosphate phosphodiesterase delta-3 [K05857; EC 3.1.4.11]
  PLCD4 (105712680): (RefSeq) 1-phosphatidylinositol 4,5-bisphosphate phosphodiesterase delta-4 isoform X1 [K05857; EC 3.1.4.11]
  PLCD1 (105719558): (RefSeq) 1-phosphatidylinositol 4,5-bisphosphate phosphodiesterase delta-1 isoform X1 [K05857; EC 3.1.4.11]
  PLCB1 (105719088): 1-phosphatidylinositol 4,5-bisphosphate phosphodiesterase beta-1 isoform X1 [K05858; EC 3.1.4.11]
  PLCB4 (105719371): 1-phosphatidylinositol 4,5-bisphosphate phosphodiesterase beta-4 isoform X1 [K05858; EC 3.1.4.11]
  PLCB2 (105724146): 1-phosphatidylinositol 4,5-bisphosphate phosphodiesterase beta-2 isoform X1 [K05858; EC 3.1.4.11]
  PLCB3 (105724477): 1-phosphatidylinositol 4,5-bisphosphate phosphodiesterase beta-3 isoform X1 [K05858; EC 3.1.4.11]
  PLCG2 (105726497): 1-phosphatidylinositol 4,5-bisphosphate phosphodiesterase gamma-2 [K05859; EC 3.1.4.11]
  PLCE1 (105718883): (RefSeq) 1-phosphatidylinositol 4,5-bisphosphate phosphodiesterase epsilon-1 isoform X1 [K05860; EC 3.1.4.11]
  PLCZ1 (105713813): (RefSeq) 1-phosphatidylinositol 4,5-bisphosphate phosphodiesterase zeta-1 [K05861; EC 3.1.4.11]
  KAT2A (105711349): histone acetyltransferase [K06062; EC 2.3.1.48]
  KAT2B (105727076): histone acetyltransferase [K06062; EC 2.3.1.48]
  HDAC1 (105709086): histone deacetylase 1/2 [K06067; EC 3.5.1.98]
  HDAC2 (105722715): histone deacetylase 1/2 [K06067; EC 3.5.1.98]
  PDPK1 (105709815): (RefSeq) 3-phosphoinositide-dependent protein kinase 1 isoform X1 [K06276; EC 2.7.11.1]
  ITGAV (105731940): (RefSeq) integrin alpha-V [K06487]
  ITGB3 (105711374): (RefSeq) integrin beta-3 [K06493]
  MDM2 (105711962): (RefSeq) E3 ubiquitin-protein ligase Mdm2 isoform X1 [K06643; EC 2.3.2.27]
  FOXO1 (105729189): forkhead box protein O1 [K07201]
  MTOR (105731780): (RefSeq) serine/threonine-protein kinase mTOR [K07203; EC 2.7.11.1]
  TSC2 (105709739): tuberous sclerosis 2 [K07207]
  RHEB (105710522): Ras homolog enriched in brain [K07208]
  SLC2A1 (105705048): (RefSeq) solute carrier family 2, facilitated glucose transporter member 1 [K07299]
  DIO3 (105730183): thyroxine 5-deiodinase [K07754; EC 1.21.99.3]
  KRAS (105720562): (RefSeq) GTPase KRas isoform X1 [K07827]
  NRAS (105727008): (RefSeq) GTPase NRas isoform X1 [K07828]
  105730743: GTPase HRas-like [K07828]
  SLC16A10 (105707477): (RefSeq) monocarboxylate transporter 10 [K08187]
  SLC16A2 (105719624): (RefSeq) monocarboxylate transporter 8 [K08231]
  HIF1A (105708298): hypoxia-inducible factor 1 alpha [K08268]
  THRB (105705602): thyroid hormone receptor beta [K08362]
  RXRA (105712257): retinoid X receptor alpha [K08524]
  105724701: retinoid X receptor alpha [K08524]
  RXRB (105723574): retinoid X receptor beta [K08525]
  RXRG (105728498): retinoid X receptor gamma [K08526]
  ESR1 (105717168): estrogen receptor alpha [K08550]
  SLCO1C1 (105713882): (RefSeq) solute carrier organic anion transporter family member 1C1 isoform X1 [K08747]
  NCOA1 (105717899): nuclear receptor coactivator 1 [K09101; EC 2.3.1.48]
  GATA4 (105720709): GATA-binding protein 4 [K09183]
  STAT1 (105710132): signal transducer and activator of transcription 1 [K11220]
  NCOA2 (105724832): nuclear receptor coactivator 2 [K11255]
  NCOA3 (105727494): nuclear receptor coactivator 3 [K11256; EC 2.3.1.48]
  HDAC3 (105724797): histone deacetylase 3 [K11404; EC 3.5.1.98]
  SIN3A (105720897): paired amphipathic helix protein Sin3a [K11644]
  MED17 (105711900): mediator of RNA polymerase II transcription subunit 17 [K15133]
  MED30 (105710804): mediator of RNA polymerase II transcription subunit 30 [K15143]
  MED1 (105717021): mediator of RNA polymerase II transcription subunit 1 [K15144]
  MED14 (105714269): mediator of RNA polymerase II transcription subunit 14 [K15156]
  MED16 (105706143): mediator of RNA polymerase II transcription subunit 16 [K15159]
  MED12L (105706579): mediator of RNA polymerase II transcription subunit 12 [K15162]
  MED12 (105732795): mediator of RNA polymerase II transcription subunit 12 [K15162]
  MED13 (105712454): mediator of RNA polymerase II transcription subunit 13 [K15164]
  MED13L (105728575): mediator of RNA polymerase II transcription subunit 13 [K15164]
  MED24 (105717037): mediator of RNA polymerase II transcription subunit 24 [K15167]
  MED27 (105721099): mediator of RNA polymerase II transcription subunit 27 [K15170]
  105727355: myosin-6 [K17751]
  RCAN1 (105712721): (RefSeq) calcipressin-1 isoform X1 [K17901]
  TBC1D4 (105730674): (RefSeq) TBC1 domain family member 4 isoform X1 [K17902]
  RCAN2 (105714698): calcipressin-2 [K17903]
  DIO2 (105734158): type II thyroxine 5'-deiodinase [K17904; EC 1.21.99.4]
  PFKFB2 (105722086): 6-phosphofructo-2-kinase / fructose-2,6-biphosphatase 2 [K19029; EC 2.7.1.105, 3.1.3.46]
  PRKCB (105725611): protein kinase C beta type isoform X1 [K19662; EC 2.7.11.13]
  PRKCG (105732524): protein kinase C gamma type isoform X1 [K19663; EC 2.7.11.13]
  NOTCH2 (105721700): Notch 2 [K20994]
  NOTCH3 (105720937): Notch 3 [K20995]
  NOTCH4 (105706333): Notch 4 [K20996]
